A KEGG organism pathway
Organism: Capnocytophaga haemolytica (Prokaryotes > Bacteria > Bacteroidota > Capnocytophaga)
The steps and any description are KEGG's general ones. This genome's genes are matched to them by orthology.

Reaction sequence 1
(1) Tetrahydrofolate <=> 5,10-Methylenetetrahydrofolate. 5,10-Methylenetetrahydrofolate + Glycine + H2O <=> Tetrahydrofolate + L-Serine (R00945, EC 2.1.2.1). Catalysed by glycine hydroxymethyltransferase: glyA (AXF12_08100).
(2) 5,10-Methylenetetrahydrofolate <=> 5,10-Methenyltetrahydrofolate. 5,10-Methylenetetrahydrofolate + NADP+ <=> 5,10-Methenyltetrahydrofolate + NADPH (R01220, EC 1.5.1.5). Catalysed by methylenetetrahydrofolate dehydrogenase (NADP+) / methenyltetrahydrofolate cyclohydrolase: AXF12_06925.
(3) 5,10-Methenyltetrahydrofolate <=> 10-Formyltetrahydrofolate. 5,10-Methenyltetrahydrofolate + H2O <=> 10-Formyltetrahydrofolate + H+ (R01655, EC 3.5.4.9). Catalysed by methylenetetrahydrofolate dehydrogenase (NADP+) / methenyltetrahydrofolate cyclohydrolase: AXF12_06925.
(4) 10-Formyltetrahydrofolate <=> Tetrahydrofolate. Tetrahydrofolate + Formate + ATP <=> ADP + Orthophosphate + 10-Formyltetrahydrofolate (R00943, EC 6.3.4.3). Catalysed by formate--tetrahydrofolate ligase: AXF12_10500.

Further reactions
  Tetrahydrofolate <=> 5,10-Methylenetetrahydrofolate. [Protein]-S8-aminomethyldihydrolipoyllysine + Tetrahydrofolate <=> Dihydrolipoylprotein + 5,10-Methylenetetrahydrofolate + Ammonia (R04125, EC 2.1.2.10). Catalysed by glycine cleavage system T protein (aminomethyltransferase): AXF12_04120.
  5,10-Methylenetetrahydrofolate <=> Dihydrofolate. dUMP + 5,10-Methylenetetrahydrofolate <=> Dihydrofolate + dTMP (R02101, EC 2.1.1.45). Catalysed by thymidylate synthase: AXF12_00865.
  Dihydrofolate <=> Tetrahydrofolate. Tetrahydrofolate + NAD+ <=> Dihydrofolate + NADH + H+ (R00936, EC 1.5.1.3). Catalysed by dihydrofolate reductase: AXF12_04765.
  Dihydrofolate <=> Tetrahydrofolate. Tetrahydrofolate + NADP+ <=> Dihydrofolate + NADPH + H+ (R00939, EC 1.5.1.3). Catalysed by dihydrofolate reductase: AXF12_04765.
  5,10-Methylenetetrahydrofolate => 5-Methyltetrahydrofolate. 5-Methyltetrahydrofolate + NAD+ <=> 5,10-Methylenetetrahydrofolate + NADH + H+ (R07168, EC 1.5.1.54). Catalysed by methylenetetrahydrofolate reductase (NADH): AXF12_04450.
  5,10-Methenyltetrahydrofolate => Folinic acid. Folinic acid <=> 5,10-Methenyltetrahydrofolate + H2O (R02300, EC 2.1.2.10). Catalysed by glycine cleavage system T protein (aminomethyltransferase): AXF12_04120.
  Folinic acid => 5,10-Methenyltetrahydrofolate. ATP + Folinic acid + H+ <=> ADP + Orthophosphate + 5,10-Methenyltetrahydrofolate (R02301, EC 6.3.3.2). Catalysed by 5-formyltetrahydrofolate cyclo-ligase: AXF12_09190.
  5,10-Methenyltetrahydrofolate => Tetrahydrofolate. 5'-Phosphoribosylglycinamide + 5,10-Methenyltetrahydrofolate + H2O <=> 5'-Phosphoribosyl-N-formylglycinamide + Tetrahydrofolate (R04326, EC 2.1.2.2). Catalysed by phosphoribosylglycinamide formyltransferase 1: AXF12_01990.
  10-Formyltetrahydrofolate => Tetrahydrofolate. L-Methionyl-tRNA + 10-Formyltetrahydrofolate <=> Tetrahydrofolate + N-Formylmethionyl-tRNA (R03940, EC 2.1.2.9). Catalysed by methionyl-tRNA formyltransferase: AXF12_09690, AXF12_06440.
  10-Formyltetrahydrofolate <=> Tetrahydrofolate. 10-Formyltetrahydrofolate + 5'-Phosphoribosylglycinamide <=> Tetrahydrofolate + 5'-Phosphoribosyl-N-formylglycinamide (R04325, EC 2.1.2.2). Catalysed by phosphoribosylglycinamide formyltransferase 1: AXF12_01990.
  10-Formyltetrahydrofolate <=> Tetrahydrofolate. 10-Formyltetrahydrofolate + 1-(5'-Phosphoribosyl)-5-amino-4-imidazolecarboxamide <=> Tetrahydrofolate + 1-(5'-Phosphoribosyl)-5-formamido-4-imidazolecarboxamide (R04560, EC 2.1.2.3). Catalysed by phosphoribosylaminoimidazolecarboxamide formyltransferase / IMP cyclohydrolase: AXF12_09205.
  Folate => Tetrahydrofolate. Tetrahydrofolate + 2 NAD+ <=> Folate + 2 NADH + 2 H+ (R00937, EC 1.5.1.3). Catalysed by dihydrofolate reductase: AXF12_04765.
  Folate => Tetrahydrofolate. Tetrahydrofolate + 2 NADP+ <=> Folate + 2 NADPH + 2 H+ (R00940, EC 1.5.1.3). Catalysed by dihydrofolate reductase: AXF12_04765.
  Folate <=> Dihydrofolate. Dihydrofolate + NAD+ <=> Folate + NADH + H+ (R02235, EC 1.5.1.3). Catalysed by dihydrofolate reductase: AXF12_04765.
  Folate <=> Dihydrofolate. Dihydrofolate + NADP+ <=> Folate + NADPH + H+ (R02236, EC 1.5.1.3). Catalysed by dihydrofolate reductase: AXF12_04765.

This pathway is One carbon pool by folate - Capnocytophaga haemolytica.
KEGG pathway chg00670
Class: Metabolism > Metabolism of cofactors and vitamins

Modules complete in this genome
  C1-unit interconversion, prokaryotes (M00140)
  Glycine cleavage system (M00621)
